One subsystem of AGORA2 Acidaminococcus massiliensis Marseille P2828, a genome-scale metabolic model of Acidaminococcus massiliensis Marseille P2828, version 2.01: 13 reactions and 12 genes.

- N-acetyl-D-glucosamine 6-phosphate(2-) + H2O -> Acetate + D-Glucosamine 6-phosphate in the cytosol. N-Acetylglucosamine-6-Phosphate Deacetylase (EC 3.5.1.25), encoded by nagA [BQ2657_RS02060].
- N-Acetyl-D-galactosamine 6-phosphate + H2O -> Acetate + D-galactosamine-6-phosphate in the cytosol. N-acetylgalactosamine-6-phosphate amidohydrolase (EC 3.5.1.25), encoded by nagA [BQ2657_RS02060].
- N,N-diacetylchitobiose + H2O <-> 2 N-acetyl-D-glucosamine in the cytosol. Hexosaminidase (EC 3.2.1.52), encoded by BQ2657_RS10795.
- D-Fructose 6-phosphate + L-glutamine -> D-Glucosamine 6-phosphate + L-glutamate in the cytosol. Glutamine-Fructose-6-Phosphate Transaminase (EC 2.6.1.16), encoded by glmS [BQ2657_RS09910].
- N-Acetyl-D-glucosamine 1-phosphate + H+ + UTP -> Diphosphate + UDP-N-acetyl-alpha-D-glucosamine(2-) in the cytosol. UDP-N-Acetylglucosamine Diphosphorylase (EC 2.7.7.23), encoded by glmU [BQ2657_RS11980] and glmU [BQ2657_RS11980].
- UDP-N-acetyl-alpha-D-glucosamine(2-) <-> UDP-N-acetyl-D-mannosamine in the cytosol. UDP-N-acetylglucosamine 2-epimerase (EC 5.1.3.14), encoded by wecB [BQ2657_RS05330].
- UDP-N-acetyl-D-mannosamine + Undecaprenyl diphospho N-acetyl-glucosamine <-> N-Acetyl-beta-D-mannosaminyl-1,4-N-acetyl-D- glucosaminyldiphosphoundecaprenol + H+ + UDP in the cytosol. beta-1,4-N-acetylmannosaminyltransferase (EC 2.4.1.187), encoded by BQ2657_RS07790.
- H2O + 2 NAD+ + UDP-N-acetyl-D-mannosamine -> 3 H+ + 2 NADH + UDP-N-acetyl-D-mannosaminouronate in the cytosol. UDP-N-acetyl-D-mannosamine oxidoreductase (EC 1.1.1.336), encoded by BQ2657_RS06330.
- H2O + UDP-N-acetyl-alpha-D-glucosamine(2-) <-> N-acetyl-D-mannosamine + H+ + UDP in the cytosol. UDP-N-acetyl-D-glucosamine 2-epimerase (Hydrolysis) (EC 3.2.1.183, 5.1.3.14, 5.1.3.7), encoded by wecB [BQ2657_RS05330].
- N-acetyl-D-mannosamine + ATP -> N-acetyl-D-mannosamine 6-phosphate(2-) + ADP + H+ in the cytosol. N-Acetyl-D-Mannosamine Kinase (EC 2.7.1.60), encoded by BQ2657_RS11380.
- (R)-3-Hydroxytetradecanoyl-[acyl-carrier protein] + UDP-N-acetyl-alpha-D-glucosamine(2-) <-> acyl carrier protein + UDP-3-O-(3-hydroxytetradecanoyl)-N-acetylglucosamine in the cytosol. UDP-N-acetylglucosamine acyltransferase (EC 2.3.1.129), encoded by lpxA [BQ2657_RS05475] or BQ2657_RS06510.
- Phosphoenolpyruvate + UDP-N-acetyl-alpha-D-glucosamine(2-) <-> phosphate + UDP-N-acetyl-3-O-(1-carboxyvinyl)-D-glucosamine in the cytosol. UDP-N-acetylglucosamine 1-carboxyvinyltransferase (EC 2.5.1.7), encoded by murA [BQ2657_RS05385].
- UDP-D-galactose(2-) -> UDP-D-galacto-1,4-furanose in the cytosol. UDPgalactopyranose mutase (EC 5.4.99.9), encoded by glf [BQ2657_RS09770].

Genes: nagA, BQ2657_RS10795, BQ2657_RS11380, glmS, BQ2657_RS07790, BQ2657_RS06330, wecB, lpxA, BQ2657_RS06510, murA, glmU, glf

Subsystem: Aminosugar metabolism